Mureine biosynthesis in Koleobacter methoxysyntrophicus NRmbB1

Genome GCF_017301615.1 (Clostridia); 11 of 11 orthologous groups present.

- MurA, UDP-N-acetylglucosamine enolpyruvyl transferase (COG0766; EC 2.5.1.7): H0A61_RS05270 (WP_206708913.1, 418 aa), H0A61_RS07285 (WP_206709282.1, 418 aa), H0A61_RS10595 (WP_206707078.1, 420 aa)
- MurB, UDP-N-acetylmuramate dehydrogenase (COG0812; 1.3.1.98): H0A61_RS13700 (WP_206707643.1, 305 aa)
- MurC, UDP-N-acetylmuramate-alanine ligase (COG0773; EC 6.3.2.8): H0A61_RS10590 (WP_206707077.1, 458 aa)
- MurD, UDP-N-acetylmuramoylalanine-D-glutamate ligase (COG0771; EC 6.3.2.9): H0A61_RS10575 (WP_206707074.1, 471 aa)
- MurE, UDP-N-acetylmuramyl tripeptide synthase (COG0769; EC 6.3.2.13): H0A61_RS04265 (WP_206708737.1, 885 aa), H0A61_RS10560 (WP_206707071.1, 486 aa)
- MurF, UDP-N-acetylmuramyl pentapeptide synthase (COG0770; EC 6.3.2.10): H0A61_RS10565 (WP_206707072.1, 466 aa)
- Rfe, UDP-N-acetylmuramyl pentapeptide phosphotransferase/UDP-N-acetylglucosamine-1-phosphate transferase (COG0472; EC 2.7.8.13): H0A61_RS03285 (WP_206708553.1, 344 aa), H0A61_RS10570 (WP_206707073.1, 321 aa)
- MurG, UDP-N-acetylglucosamine:LPS N-acetylglucosamine transferase (COG0707; EC 2.4.1.227): H0A61_RS10585 (WP_206707076.1, 372 aa)
- MurI, Glutamate racemase (COG0796; EC 5.1.1.3): H0A61_RS05525 (WP_206708962.1, 269 aa)
- DdlA, D-alanine-D-alanine ligase (COG1181; EC 6.3.2.4): H0A61_RS04265 (WP_206708737.1, 885 aa), H0A61_RS06880 (WP_206709209.1, 326 aa), H0A61_RS10395 (WP_206707041.1, 332 aa), H0A61_RS13250 (WP_206707562.1, 359 aa)
- Alr, Alanine racemase (COG0787; EC 5.1.1.1): H0A61_RS00920 (WP_206708114.1, 395 aa), H0A61_RS11615 (WP_206707274.1, 409 aa)
